One subsystem of Path2Models BMID000000142399, a genome-scale metabolic model of Azospirillum brasilense Sp245: 14 reactions and 21 genes.
The model assigns no subsystems; reactions are grouped by the KEGG pathway of their KEGG reaction, so a group may be only a fragment of its pathway. Arrows are two-way because the pipeline did not curate directions.

- acetate + L-cysteine zwitterion ⇌ O-acetyl-L-serine zwitterion + hydrogen sulfide in the intracellular. O3-acetyl-L-serine:hydrogen-sulfide 2-amino-2-carboxyethyltransferase (EC 2.5.1.47, 2.5.1.49, 2.5.1.65, 4.2.99.8), encoded by AZOBR_10236 or AZOBR_120050 or AZOBR_p480034. KEGG R00897.
- CoA + O-acetyl-L-serine zwitterion ⇌ acetyl-CoA(4-) + L-serine in the intracellular. acetyl-CoA:L-serine O-acetyltransferase (EC 2.3.1.30), encoded by AZOBR_70110 or AZOBR_70184 or AZOBR_p270282 or AZOBR_p440062. KEGG R00586.
- O-succinyl-L-homoserinate(1-) + hydrogen sulfide ⇌ homocysteine zwitterion + succinate(2-) in the intracellular. O4-succinyl-L-homoserine:hydrogen sulfide S-(3-amino-3-carboxypropyl)transferase (EC 2.5.1.-, 2.5.1.48, 4.2.99.9), encoded by AZOBR_10473. KEGG R01288.
- CO(2) + ammonioacetaldehyde + succinate(2-) + HSO(3)(-) ⇌ 2-oxoglutarate + taurine + dioxygen in the intracellular. Taurine, 2-oxoglutarate:O2 oxidoreductase (sulfite-forming) (EC 1.14.11.17), encoded by AZOBR_p270240 or AZOBR_p270246 or AZOBR_p270250 or AZOBR_p330103 or AZOBR_p330109. KEGG R05320.
- 3 H2O + 3 NADP(+) + hydrogen sulfide ⇌ 3 H(+) + 3 NADPH + HSO(3)(-) in the intracellular. hydrogen-sulfide:NADP+ oxidoreductase (EC 1.8.1.2, 1.8.2.2), encoded by AZOBR_140262. KEGG R00858.
- H(+) + thioredoxin disulfide + adenosine 3',5'-bisphosphate + HSO(3)(-) ⇌ thioredoxin + 3'-phosphoadenosine-5'-phosphosulfate in the intracellular. adenosine 3',5'-bisphosphate,sulfite:oxidized-thioredoxin oxidoreductase (3'-phosphoadenosine-5'-phosphosulfate -forming) (EC 1.8.4.8), encoded by AZOBR_140266. KEGG R02021.
- H(+) + 3'-phosphoadenosine-5'-phosphosulfate + ADP ⇌ adenosine 5'-phosphosulfate + ATP in the intracellular. ATP:adenylylsulfate 3'-phosphotransferase (EC 2.7.1.25), encoded by AZOBR_140268 or AZOBR_p60079 or AZOBR_140103. KEGG R00509.
- H(+) + ATP + sulfate ⇌ diphosphate(3-) + adenosine 5'-phosphosulfate in the intracellular. ATP:sulfate adenylyltransferase (EC 2.7.7.4), encoded by AZOBR_140267 or AZOBR_140268 or AZOBR_p60079 or AZOBR_p60080. KEGG R00529.
- H2O + 3'-phosphoadenosine-5'-phosphosulfate ⇌ adenosine 5'-phosphosulfate + phosphate in the intracellular. 3'-Phospho-5'-adenylyl sulfate 3'-phosphohydrolase (EC 3.1.3.7), encoded by AZOBR_140103 or AZOBR_140268 or AZOBR_p60079. KEGG R00508.
- H(+) + sulfate + ADP ⇌ adenosine 5'-phosphosulfate + phosphate in the intracellular. ADP:sulfate adenylyltransferase (EC 2.7.7.5), encoded by AZOBR_140267 or AZOBR_140268 or AZOBR_p60079 or AZOBR_p60080. KEGG R00530.
- H2O + adenosine 5'-phosphosulfate ⇌ 2 H(+) + AMP + sulfate in the intracellular. Adenylylsulfate sulfohydrolase (EC 3.6.2.1), encoded by AZOBR_140267 or AZOBR_140268 or AZOBR_p60079 or AZOBR_p60080. KEGG R00531.
- 8 H(+) + 3 reduced ferredoxin + HSO(3)(-) ⇌ 3 oxidized ferredoxin + 3 H2O + hydrogen sulfide in the intracellular. Hydrogen-sulfide:ferredoxin oxidoreductase (EC 1.8.7.1), encoded by AZOBR_140262. KEGG R00859.
- 3 H2O + hydrogen sulfide + an oxidized electron acceptor ⇌ 6 H(+) + AH2 + HSO(3)(-) in the intracellular. hydrogen-sulfide:acceptor oxidoreductase (EC 1.8.99.1), encoded by AZOBR_140262. KEGG R00861.
- CoA + O-succinyl-L-homoserinate(1-) ⇌ L-homoserine zwitterion + succinyl-CoA(5-) in the intracellular. Succinyl-CoA:L-homoserine O-succinyltransferase (EC 2.3.1.46), encoded by AZOBR_200148. KEGG R01777.

Genes: AZOBR_140267, AZOBR_140268, AZOBR_p60079, AZOBR_p60080, AZOBR_140103, AZOBR_10473, AZOBR_10236, AZOBR_120050, AZOBR_p480034, AZOBR_70110, AZOBR_70184, AZOBR_p270282, AZOBR_p440062, AZOBR_200148, AZOBR_p270240, AZOBR_p270246, AZOBR_p270250, AZOBR_p330103, AZOBR_p330109, AZOBR_140266, AZOBR_140262

Subsystem: Sulfur metabolism